hereditary sensory neuropathy type 1F
Mus musculus, Rat Genome Database disease ontology annotations

A hereditary sensory and autonomic neuropathy type 1 characterized by distal sensory impairment that appears during the second or third decade of life, resulting in painless ulceration of the feet with poor healing, which can progress to osteomyelitis, bone destruction, and amputation that has material basis in heterozygous mutation in the ATL3 gene on chromosome 11q13.

Identifier: DOID:0070154
Synonyms: hereditary sensory neuropathy type IF; HSN 1F; HSN1F; HSN IF
Parent terms: is a hereditary sensory and autonomic neuropathy type 1
Evidence codes: ISO sequence orthology

Genes annotated directly (1):
- Atl3 (atlastin GTPase 3): ISO from OMIM; ISO from ClinVar PMID:17576681
